Pyruvate metabolism in Mycobacterium conspicuum DSM 44136
Subsystem of EMBL GEMs Mycobacterium conspicuum DSM 44136, a genome-scale metabolic model of Mycobacterium conspicuum DSM 44136. It holds 12 reactions and 13 genes.
The model file names no subsystems; reactions are grouped by the subsystem or pathway that their identifiers have in BiGG, VMH, KEGG or MetaCyc, so a group may be only a fragment of its pathway.

1. Acetate kinase (ACKr), EC 2.7.2.15
   Acetate + ATP <-> Acetyl phosphate + ADP  (cytosol)
   Genes: WP_085235164.1

2. Phosphotransacetylase (PTAr), EC 2.3.1.8
   Acetyl-CoA + Phosphate <-> Acetyl phosphate + CoA  (cytosol)
   Genes: WP_085235165.1

3. Acetyl-CoA synthetase (ACS), EC 6.2.1.1
   Acetate + ATP + CoA -> Acetyl-CoA + AMP + Diphosphate  (cytosol)
   Genes: WP_085232716.1

4. Acetaldehyde dehydrogenase (acetylating) (ACALD), EC 1.2.1.10
   Acetaldehyde + CoA + NAD+ <-> Acetyl-CoA + H+ + NADH  (cytosol)
   Genes: WP_085234813.1

5. Aldose reductase (acetol) (ALR3)
   Acetol + H+ + NADPH -> (S)-Propane-1,2-diol + NADP+  (cytosol)

6. (S)-Malate:(acceptor) oxidoreductase (DMALRED), EC 1.1.5.4
   FAD + L-Malate -> FADH2 + Oxaloacetate  (cytosol)
   Genes: WP_085236069.1

7. D-Lactaldehyde NAD+ oxidoreductase (glutathione-formylating) (LALDO)
   Reduced glutathione + D-Lactaldehyde + NAD+ <-> H+ + (R)-S-Lactoylglutathione + NADH  (cytosol)
   Genes: WP_085231617.1 or WP_085231919.1 or WP_085234738.1

8. L LACD (L_LACD)
   L-Lactate + 2 Ferricytochrome c -> Pyruvate + 2 Ferrocytochrome c C42H53FeN8O6S2  (cytosol)
   Genes: WP_085233432.1

9. Pyruvate Oxidase (2) (POX2)
   H+ + H2O + 1.5 O2 + Phosphate + Pyruvate -> Acetyl phosphate + CO2 + 2 Hydrogen peroxide  (cytosol)
   Genes: WP_085231962.1

10. Pyruvate decarboxylase (PYRDC), EC 4.1.1.1
   H+ + Pyruvate -> Acetaldehyde + CO2  (cytosol)
   Genes: WP_085231617.1

11. Alcohol dehydrogenase  reverse rxn  acetaldehyde   ethanol (ALCD2ir), EC 1.1.1.71
   Acetaldehyde + H+ + NADH -> Ethanol + NAD+  (cytosol)
   Genes: WP_085234459.1 or WP_085234508.1

12. Alcohol dehydrogenase (ethanol) (ALCD2x), EC 1.1.1.71
   Ethanol + NAD+ <-> Acetaldehyde + H+ + NADH  (cytosol)
   Genes: WP_085231617.1 or WP_085234459.1 or WP_085234508.1 or WP_085234738.1 or WP_085236600.1

Genes: WP_085234813.1, WP_085235164.1, WP_085232716.1, WP_085234459.1, WP_085234508.1, WP_085231617.1, WP_085234738.1, WP_085236600.1, WP_085236069.1, WP_085231919.1, WP_085233432.1, WP_085231962.1, WP_085235165.1